Thymidylate biosynthesis in Thermotomaculum hydrothermale AC55

Genome GCF_016592575.1 (Acidobacteriota); 4 of 7 orthologous groups present.

- NrdD, Anaerobic ribonucleoside-triphosphate reductase (COG1328; EC 1.1.98.6): TTHT_RS00090 (WP_201328005.1, 589 aa), TTHT_RS00485 (WP_201328080.1, 688 aa)
  a ribonucleoside 5'-triphosphate + formate + H(+) = a 2'-deoxyribonucleoside 5'-triphosphate + CO2 + H2O
- Dut, dUTP pyrophosphatase (dUTPase) (COG0756; EC 3.6.1.23): TTHT_RS09885 (WP_201327816.1, 151 aa)
  dUTP + H2O = dUMP + diphosphate + H(+)
- ThyX, Thymidylate synthase, FAD-dependent (COG1351; EC 2.1.1.148): TTHT_RS02790 (WP_201328518.1, 480 aa)
  dUMP + (6R)-5,10-methylene-5,6,7,8-tetrahydrofolate + NADPH + H(+) = dTMP + (6S)-5,6,7,8-tetrahydrofolate + NADP(+)
- Tmk, Thymidylate kinase (COG0125; EC 2.7.4.9): TTHT_RS07290 (WP_201327314.1, 214 aa)
  dTMP + ATP = dTDP + ADP
Not found in this genome: Dcd (COG0717), Dut2 (COG4508), ThyA (COG0207)
